Organism: Chitinimonas arctica. Proteins placed by automatic annotation (unreviewed entries).

Sub-pathway: L-serine from 3-phospho-D-glycerate
Step 2 of 3: phosphoserine transaminase (EC 2.6.1.52). Genes: serC (FNU76_17780, A0A516SIR6)
  O-phospho-L-serine + 2-oxoglutarate = 3-phosphooxypyruvate + L-glutamate [RHEA:14329]
  4-(phosphooxy)-L-threonine + 2-oxoglutarate = (R)-3-hydroxy-2-oxo-4-phosphooxybutanoate + L-glutamate [RHEA:16573]
Step 3 of 3: phosphoserine phosphatase (EC 3.1.3.3). Genes: serB (FNU76_22175, A0A516SL04)
  O-phospho-D-serine + H2O = D-serine + phosphate [RHEA:24873]
  O-phospho-L-serine + H2O = L-serine + phosphate [RHEA:21208]

Pathway: L-serine biosynthesis (amino-acid biosynthesis) in Chitinimonas arctica.
